phaeogem Chordaria linearis: purine nucleobases degradation II (anaerobic)
Organism: Chordaria linearis
14 reactions and 20 genes.

reaction | equation | compartment | EC | gene rule | PMID
formimidoyltetrahydrofolate cyclodeaminase | 5-formimidoyltetrahydrofolate + 2 H+ <=> ammonium + a 5,10-methenyltetrahydrofolate | cytosol | - | C_linearis_contig3_7752_1 | -
5,10-Methenyltetrahydrofolate 5-hydrolase(decyclizing) | a 5,10-methenyltetrahydrofolate + H2O <=> an N10-formyltetrahydrofolate + H+ | cytosol | - | (C_linearis_contig36_9072_1) or (C_linearis_contig19_4618_1) or (C_linearis_contig53_12321_1) or (C_linearis_contig3_7539_1) | -
10-Formyltetrahydrofolate amidohydrolase | an N10-formyltetrahydrofolate + H2O => a tetrahydrofolate + formate + H+ | cytosol | - | C_linearis_contig66_13915_1 | -
5,10-Methylenetetrahydrofolate:glycine hydroxymethyltransferase | L-serine + a tetrahydrofolate <=> glycine + a 5,10-methylenetetrahydrofolate + H2O | cytosol | - | (C_linearis_contig53_12327_1) or (C_linearis_contig1_303_1) or (C_linearis_contig20_5085_1) or (C_linearis_contig1_303_1 and C_linearis_contig20_5085_1) | -
5,10-methylenetetrahydrofolate:NADP+ oxidoreductase | a 5,10-methylenetetrahydrofolate + NADP+ <=> a 5,10-methenyltetrahydrofolate + NADPH | cytosol | - | (C_linearis_contig1_269_1) or (C_linearis_contig36_9072_1) or (C_linearis_contig19_4618_1) or (C_linearis_contig53_12321_1) or (C_linearis_contig3_7539_1) | -
ATP:acetate phosphotransferase | ATP + acetate <=> ADP + acetyl phosphate | cytosol | - | C_linearis_contig25_6368_1 | -
Acetyl-CoA:orthophosphate acetyltransferase | phosphate + acetyl-CoA <=> acetyl phosphate + CoA | cytosol | - | (C_linearis_contig47_11113_1) or (C_linearis_contig67_14006_1) | -
Guanine aminohydrolase | H+ + H2O + guanine => ammonium + xanthine | cytosol | - | (C_linearis_contig81_15954_1) or (C_linearis_contig157_3494_1) or (C_linearis_contig11_1327_1) | -
xanthine:NAD+ oxidoreductase | xanthine + NAD+ + H2O <=> urate + NADH + H+ | cytosol | - | (C_linearis_contig94_16951_1 and C_linearis_contig94_16956_1) or (C_linearis_contig94_16951_1) or (C_linearis_contig94_16956_1) or (C_linearis_contig58_12811_1) | -
RXN-15124 | 2-aminoprop-2-enoate => 2-iminopropanoate | cytosol | - | - | -
RXN-15127 | 2-iminopropanoate + H2O => pyruvate + ammonium | cytosol | - | C_linearis_contig58_12795_1 | -
RXN-8751 | hypoxanthine + H2O + NAD+ <=> 6,8-dihydroxypurine + NADH + H+ | cytosol | - | (C_linearis_contig94_16951_1 and C_linearis_contig94_16956_1) or (C_linearis_contig94_16951_1) or (C_linearis_contig94_16956_1) or (C_linearis_contig58_12811_1) | -
RXN-8752 | 6,8-dihydroxypurine + H2O + NAD+ => urate + NADH + H+ | cytosol | - | (C_linearis_contig94_16956_1) or (C_linearis_contig94_16951_1) or (C_linearis_contig94_16951_1 and C_linearis_contig94_16956_1) or (C_linearis_contig58_12811_1) | -
RXN-8753 | purine + H2O + NAD+ => 8-hydroxypurine + NADH + H+ | cytosol | - | (C_linearis_contig94_16951_1 and C_linearis_contig94_16956_1) or (C_linearis_contig94_16951_1) or (C_linearis_contig94_16956_1) or (C_linearis_contig58_12811_1) | -

Genes: C_linearis_contig3_7752_1, C_linearis_contig25_6368_1, C_linearis_contig66_13915_1, C_linearis_contig53_12327_1, C_linearis_contig1_303_1, C_linearis_contig20_5085_1, C_linearis_contig81_15954_1, C_linearis_contig157_3494_1, C_linearis_contig11_1327_1, C_linearis_contig36_9072_1, C_linearis_contig19_4618_1, C_linearis_contig53_12321_1, C_linearis_contig3_7539_1, C_linearis_contig1_269_1, C_linearis_contig47_11113_1, C_linearis_contig67_14006_1, C_linearis_contig58_12795_1, C_linearis_contig94_16951_1, C_linearis_contig94_16956_1, C_linearis_contig58_12811_1